N-Glycan biosynthesis - Mesitornis unicolor (brown roatelo)
KEGG pathway mui00510
Organism: Mesitornis unicolor (brown roatelo) (Eukaryotes > Animals > Birds > other Neoaves)
Projected from a reference pathway through KEGG orthologs, so not all of it need apply to this organism.
Class: Metabolism > Glycan biosynthesis and metabolism

N-glycans or asparagine-linked glycans are major constituents of glycoproteins in eukaryotes. N-glycans are covalently attached to asparagine with the consensus sequence of Asn-X-Ser/Thr by an N-glycosidic bond, GlcNAc b1- Asn. Biosynthesis of N-glycans begins on the cytoplasmic face of the ER membrane with the transferase reaction of UDP-GlcNAc and the lipid-like precursor P-Dol (dolichol phosphate) to generate GlcNAc a1- PP-Dol. After sequential addition of monosaccharides by ALG glycosyltransferases, the N-glycan precursor is attached by the OST (oligosaccharyltransferase) complex to the polypeptide chain that is being synthesized and translocated through the ER membrane. The protein-bound N-glycan precursor is subsequently trimmed, extended, and modified in the ER and Golgi by a complex series of reactions catalyzed by membrane-bound glycosidases and glycosyltransferases. N-glycans thus synthesized are classified into three types: high-mannose type, complex type, and hybrid type. Defects in N-glycan biosynthesis lead to a variety of human diseases known as congenital disorders of glycosylation.

[N-glycan precursor biosynthesis (module M00055, complete in this genome)]
1. Dolichyl phosphate => N-Acetyl-D-glucosaminyldiphosphodolichol. UDP-N-acetyl-alpha-D-glucosamine + Dolichyl phosphate <=> UMP + N-Acetyl-D-glucosaminyldiphosphodolichol (R05969, EC 2.7.8.15). Catalysed by UDP-N-acetylglucosamine--dolichyl-phosphate N-acetylglucosaminephosphotransferase: DPAGT1 (104533500).
2. N-Acetyl-D-glucosaminyldiphosphodolichol => N,N'-Chitobiosyldiphosphodolichol. UDP-N-acetyl-D-glucosamine + N-Acetyl-D-glucosaminyldiphosphodolichol <=> UDP + N,N'-Chitobiosyldiphosphodolichol (R05970, EC 2.4.1.141). Catalysed by beta-1,4-N-acetylglucosaminyltransferase: 104545737; beta-1,4-N-acetylglucosaminyltransferase: ALG14 (104544574).
3. N,N'-Chitobiosyldiphosphodolichol => (GlcNAc)2 (Man)1 (PP-Dol)1. GDP-D-mannose + N,N'-Chitobiosyldiphosphodolichol <=> GDP + G00003 (R05972, EC 2.4.1.142). Catalysed by beta-1,4-mannosyltransferase: ALG1 (104540451).
4. (GlcNAc)2 (Man)1 (PP-Dol)1 => (GlcNAc)2 (Man)2 (PP-Dol)1. GDP-D-mannose + G00003 <=> GDP + G00004 (R05973, EC 2.4.1.132). Catalysed by alpha-1,3/alpha-1,6-mannosyltransferase: ALG2 (104538893).
5. (GlcNAc)2 (Man)2 (PP-Dol)1 => (GlcNAc)2 (Man)3 (PP-Dol)1. GDP-D-mannose + G00004 <=> GDP + G00005 (R06238, EC 2.4.1.257). Catalysed by alpha-1,3/alpha-1,6-mannosyltransferase: ALG2.
6. (GlcNAc)2 (Man)3 (PP-Dol)1 => (GlcNAc)2 (Man)4 (PP-Dol)1. G00005 + GDP-D-mannose <=> G10526 + GDP (R06127, EC 2.4.1.131). Catalysed by alpha-1,2-mannosyltransferase: ALG11 (104535923).
7. (GlcNAc)2 (Man)4 (PP-Dol)1 => (GlcNAc)2 (Man)5 (PP-Dol)1. G10526 + GDP-D-mannose <=> G00006 + GDP (R06128, EC 2.4.1.131). Catalysed by alpha-1,2-mannosyltransferase: ALG11.
8. (GlcNAc)2 (Man)5 (PP-Dol)1 => (GlcNAc)2 (Man)6 (PP-Dol)1. Dolichyl phosphate D-mannose + G00006 <=> Dolichyl phosphate + G10595 (R06258, EC 2.4.1.258). Catalysed by alpha-1,3-mannosyltransferase: ALG3 (104548129).
9. (GlcNAc)2 (Man)6 (PP-Dol)1 => (GlcNAc)2 (Man)7 (PP-Dol)1. Dolichyl phosphate D-mannose + G10595 <=> Dolichyl phosphate + G10596 (R06259, EC 2.4.1.259). Catalysed by alpha-1,2-mannosyltransferase: ALG9 (104543983).
10. (GlcNAc)2 (Man)7 (PP-Dol)1 => (GlcNAc)2 (Man)8 (PP-Dol)1. Dolichyl phosphate D-mannose + G10596 <=> Dolichyl phosphate + G10597 (R06260, EC 2.4.1.260). Catalysed by alpha-1,6-mannosyltransferase: ALG12 (104534574).
11. (GlcNAc)2 (Man)8 (PP-Dol)1 => (GlcNAc)2 (Man)9 (PP-Dol)1. Dolichyl phosphate D-mannose + G10597 <=> Dolichyl phosphate + G00007 (R06261, EC 2.4.1.261). Catalysed by alpha-1,2-mannosyltransferase: ALG9.
12. From the substrate of step 1: Dolichyl phosphate => Dolichyl beta-D-glucosyl phosphate. UDP-glucose + Dolichyl phosphate <=> UDP + Dolichyl beta-D-glucosyl phosphate (R01005, EC 2.4.1.117). Catalysed by dolichyl-phosphate beta-glucosyltransferase: ALG5 (104539375).
13. Dolichyl beta-D-glucosyl phosphate + (GlcNAc)2 (Man)9 (PP-Dol)1 => (Glc)1 (GlcNAc)2 (Man)9 (PP-Dol)1. Dolichyl D-glucosyl phosphate + G00007 <=> Dolichyl phosphate + G10598 (R06262, EC 2.4.1.267). Catalysed by alpha-1,3-glucosyltransferase: ALG6 (104543117).
14. (Glc)1 (GlcNAc)2 (Man)9 (PP-Dol)1 => (Glc)2 (GlcNAc)2 (Man)9 (PP-Dol)1. Dolichyl D-glucosyl phosphate + G10598 <=> Dolichyl phosphate + G10599 (R06263, EC 2.4.1.265). Catalysed by alpha-1,3-glucosyltransferase: ALG8 (104533428).
15. (Glc)2 (GlcNAc)2 (Man)9 (PP-Dol)1 => (Glc)3 (GlcNAc)2 (Man)9 (PP-Dol)1. Dolichyl D-glucosyl phosphate + G10599 <=> Dolichyl phosphate + G00008 (R06264, EC 2.4.1.256). Catalysed by alpha-1,2-glucosyltransferase: 104533790.

[N-glycan biosynthesis, complex type (module M00075, partly present)]
1. (GlcNAc)3 (Man)5 (Asn)1 => (GlcNAc)3 (Man)3 (Asn)1. Reaction R05984. No gene is listed for this step.
2. (GlcNAc)3 (Man)3 (Asn)1 => (GlcNAc)4 (Man)3 (Asn)1. UDP-N-acetyl-D-glucosamine + G00014 <=> UDP + G00015 (R05985, EC 2.4.1.143). Catalysed by alpha-1,6-mannosyl-glycoprotein beta-1,2-N-acetylglucosaminyltransferase: MGAT2 (104545454).
3. (GlcNAc)4 (Man)3 (Asn)1 => (GlcNAc)5 (Man)3 (Asn)1. UDP-N-acetyl-D-glucosamine + G00015 <=> UDP + G00019 (R05986, EC 2.4.1.144). Catalysed by beta-1,4-mannosyl-glycoprotein beta-1,4-N-acetylglucosaminyltransferase: MGAT3 (104540272).
4. From the product of step 2: (GlcNAc)4 (Man)3 (Asn)1 => (GlcNAc)5 (Man)3 (Asn)1. UDP-N-acetyl-D-glucosamine + G00015 <=> UDP + G00020 (R05987, EC 2.4.1.145). Catalysed by alpha-1,3-mannosylglycoprotein beta-1,4-N-acetylglucosaminyltransferase A/B: 104538786, MGAT4B (104536212), MGAT4A (104548021).
5. (GlcNAc)5 (Man)3 (Asn)1 => (GlcNAc)6 (Man)3 (Asn)1. UDP-N-acetyl-D-glucosamine + G00020 <=> UDP + G00021 (R05991, EC 2.4.1.155). Catalysed by alpha-1,3(6)-mannosylglycoprotein beta-1,6-N-acetyl-glucosaminyltransferase: 104542915; mannosyl alpha-1,6-glycoprotein beta-1,6-N-acetyl-glucosaminyltransferase, isozyme B: MGAT5B (104542858).
6. (GlcNAc)6 (Man)3 (Asn)1 => (GlcNAc)7 (Man)3 (Asn)1. UDP-N-acetyl-D-glucosamine + G00021 <=> UDP + G00022 (R05992, EC 2.4.1.201). Catalysed by alpha-1,3-mannosylglycoprotein beta-1,4-N-acetylglucosaminyltransferase C: MGAT4C (104545966), 104541795.
7. From the product of step 2: (GlcNAc)4 (Man)3 (Asn)1 => Core fucose. GDP-L-fucose + G00015 <=> GDP + Core fucose (R05988, EC 2.4.1.68). Catalysed by glycoprotein 6-alpha-L-fucosyltransferase: FUT8 (104540662).
8. Core fucose => (Gal)2 (GlcNAc)4 (LFuc)1 (Man)3 (Asn)1. 2 UDP-D-galactose + Core fucose <=> 2 UDP + G00017 (R05989, EC 2.4.1.38). Catalysed by beta-1,4-galactosyltransferase 1: 104538516; beta-1,4-galactosyltransferase 2: B4GALT2 (104548506); beta-1,4-galactosyltransferase 3: B4GALT3 (104545692).
9. (Gal)2 (GlcNAc)4 (LFuc)1 (Man)3 (Asn)1 => DS 3. 2 CMP-N-acetylneuraminate + G00017 <=> 2 CMP + DS 3 (R05990, EC 2.4.3.1). Catalysed by beta-galactoside alpha-2,6-sialyltransferase (sialyltransferase 1): 104547505.

[Further reactions]
* (GlcNAc)2 (Man)9 (Asn)1 => (GlcNAc)2 (Man)8 (Asn)1. H2O + G00011 <=> D-Mannose + G10694 (R06722, EC 3.2.1.209). Catalysed by endoplasmic reticulum Man9GlcNAc2 1,2-alpha-mannosidase: MAN1B1 (104547182).
* (GlcNAc)2 (Man)8 (Asn)1 => (GlcNAc)2 (Man)5 (Asn)1. G10694 + 3 H2O <=> G00012 + 3 D-Mannose (R12479, EC 3.2.1.113). Catalysed by mannosyl-oligosaccharide alpha-1,2-mannosidase: MAN1C1 (104547657), 104538291.
* (Glc)3 (GlcNAc)2 (Man)9 (PP-Dol)1 + Protein asparagine => Dolichyl diphosphate + (Glc)3 (GlcNAc)2 (Man)9 (Asn)1. Protein asparagine + G00008 <=> Dolichyl diphosphate + G00009 (R05976, EC 2.4.99.18). Catalysed by dolichyl-diphosphooligosaccharide---protein glycosyltransferase: STT3A (104545830), STT3B (104537255); dolichyl-diphosphooligosaccharide---protein glycosyltransferase subunit 1 (ribophorin I): RPN1 (104537964); dolichyl-diphosphooligosaccharide---protein glycosyltransferase subunit 2 (ribophorin II): RPN2 (104538787); dolichyl-diphosphooligosaccharide---protein glycosyltransferase subunit DAD1/OST2: DAD1 (104536728); dolichyl-diphosphooligosaccharide---protein glycosyltransferase subunit DDOST/WBP1: DDOST (104547840); dolichyl-diphosphooligosaccharide---protein glycosyltransferase subunit MAGT1/TUSC3: TUSC3 (104542573), MAGT1 (104548705); oligosaccharyltransferase complex subunit OSTC: OSTC (104541723); transmembrane protein 258: TMEM258 (104541341).
* Dolichol => Dolichyl phosphate. CTP + Dolichol <=> CDP + Dolichyl phosphate (R01018, EC 2.7.1.108). Catalysed by dolichol kinase: DOLK (104545758).
* GDP-mannose + Dolichyl phosphate => Dolichyl phosphate D-mannose. GDP-mannose + Dolichyl phosphate <=> GDP + Dolichyl phosphate D-mannose (R01009, EC 2.4.1.83). Catalysed by dolichol phosphate-mannose biosynthesis regulatory protein: DPM2 (104535214).
* (GlcNAc)2 (Man)5 (Asn)1 => (GlcNAc)3 (Man)5 (Asn)1. UDP-N-acetyl-D-glucosamine + G00012 <=> UDP + G00013 (R05983, EC 2.4.1.101). Catalysed by alpha-1,3-mannosyl-glycoprotein beta-1,2-N-acetylglucosaminyltransferase: MGAT1 (104533940).
* Dolichyl diphosphate => Dolichyl phosphate. Dolichyl diphosphate + H2O <=> Dolichyl phosphate + Orthophosphate (R01004, EC 3.6.1.43). Catalysed by dolichyldiphosphatase: DOLPP1 (104534667).
* Polyprenol => Dolichol. Dolichol + NADP+ <=> Polyprenol + NADPH + H+ (R12299, EC 1.3.1.94). Catalysed by 3-oxo-5-alpha-steroid 4-dehydrogenase 3 / polyprenol reductase: SRD5A3 (104538764).
* ditrans,polycis-Polyprenal => Dolichal. Dolichal + NADP+ <=> ditrans,polycis-Polyprenal + NADPH + H+ (R13444, EC 1.3.1.94). Catalysed by 3-oxo-5-alpha-steroid 4-dehydrogenase 3 / polyprenol reductase: SRD5A3.

[Interactions and regulation (reference wiring, genes placed by orthology)]
* MAN1B1 is linked to MAN1C1/104538291 [MAN1A_C] (relation type not given).
* MAN1C1/104538291 [MAN1A_C] is linked to MGAT1 (relation type not given).

[Other genes on the map]
* ST6GAL2 (104539982): LOW QUALITY PROTEIN: beta-galactoside alpha-2,6-sialyltransferase 2 [K00779; EC 2.4.3.1]

[Modules complete in this genome]
* N-glycan precursor biosynthesis (M00055)
* N-glycosylation by oligosaccharyltransferase (M00072)
